L-proline biosynthesis in Fuscibacter oryzae

Class: Amino-acid biosynthesis. Proteins placed by automatic annotation (unreviewed entries).

Sub-pathway: L-glutamate 5-semialdehyde from L-glutamate
Step 1 of 2: glutamate 5-kinase (EC 2.7.2.11). Genes: proB (JI744_03380, A0A8J7MTJ8)
  L-glutamate + ATP = L-glutamyl 5-phosphate + ADP [RHEA:14877]
Step 2 of 2: glutamate-5-semialdehyde dehydrogenase (EC 1.2.1.41). Genes: proA (JI744_03385, A0A8J7SRS2)
  L-glutamate 5-semialdehyde + phosphate + NADP(+) = L-glutamyl 5-phosphate + NADPH + H(+) [RHEA:19541]

Sub-pathway: L-proline from L-glutamate 5-semialdehyde
Step 1 of 1: pyrroline-5-carboxylate reductase (EC 1.5.1.2). Genes: proC (JI744_02335, A0A8J7SUN2)
  L-proline + NAD(+) = (S)-1-pyrroline-5-carboxylate + NADH + 2 H(+) [RHEA:14105]
  L-proline + NADP(+) = (S)-1-pyrroline-5-carboxylate + NADPH + 2 H(+) [RHEA:14109]
